A KEGG organism pathway
Organism: Allosphingosinicella flava (Prokaryotes > Bacteria > Alphaproteobacteria > Allosphingosinicella)
Genes are placed on KEGG's reference pathway by orthology. The organism may not use every step.

Reaction sequence 1:
1) Propanoyl-CoA => (S)-Methylmalonyl-CoA. ATP + Propanoyl-CoA + HCO3- <=> ADP + Orthophosphate + (S)-Methylmalonyl-CoA (R01859, EC 6.4.1.3). Catalysed by propionyl-CoA carboxylase alpha subunit: IC614_11560; propionyl-CoA carboxylase beta subunit: IC614_11590.
2) (S)-Methylmalonyl-CoA <=> (R)-Methylmalonyl-CoA. (R)-Methylmalonyl-CoA <=> (S)-Methylmalonyl-CoA (R02765, EC 5.1.99.1). Catalysed by methylmalonyl-CoA/ethylmalonyl-CoA epimerase: mce (IC614_11580).
3) (R)-Methylmalonyl-CoA <=> Succinyl-CoA (R00833, EC 5.4.99.2). Catalysed by methylmalonyl-CoA mutase: scpA (IC614_11575).

Further reactions:
  Propenoyl-CoA <=> 3-Hydroxypropionyl-CoA. 3-Hydroxypropionyl-CoA <=> Propenoyl-CoA + H2O (R03045, EC 4.2.1.17). Catalysed by enoyl-CoA hydratase: IC614_05500.
  3-Oxopropanoate => Acetyl-CoA. 3-Oxopropanoate + CoA + NAD+ <=> Acetyl-CoA + CO2 + NADH + H+ (R00705, EC 1.2.1.18, 1.2.1.27). Catalysed by malonate-semialdehyde dehydrogenase (acetylating) / methylmalonate-semialdehyde dehydrogenase: IC614_05480.
  3-Oxopropanoate => Acetyl-CoA. 3-Oxopropanoate + CoA + NADP+ <=> Acetyl-CoA + CO2 + NADPH + H+ (R00706, EC 1.2.1.18). Catalysed by malonate-semialdehyde dehydrogenase (acetylating) / methylmalonate-semialdehyde dehydrogenase: IC614_05480.
  Propanoyl-CoA <=> Propionyladenylate. Propionyladenylate + CoA <=> AMP + Propanoyl-CoA (R00926, EC 6.2.1.1). Catalysed by acetyl-CoA synthetase: acs (IC614_05990).
  Propionyladenylate <=> Propanoate. ATP + Propanoate <=> Diphosphate + Propionyladenylate (R01354, EC 6.2.1.1). Catalysed by acetyl-CoA synthetase: acs.
  Thiamin diphosphate + 2-Oxobutanoate => 2-(alpha-Hydroxypropyl)thiamine diphosphate. 2-Oxobutanoate + Thiamin diphosphate <=> 2-(alpha-Hydroxypropyl)thiamine diphosphate + CO2 (R10996, EC 1.2.4.4). Catalysed by 2-oxoisovalerate dehydrogenase E1 component subunit alpha: IC614_06165; 2-oxoisovalerate dehydrogenase E1 component subunit beta: IC614_06160; 2-oxoisovalerate dehydrogenase E1 component: IC614_01370.
  2-(alpha-Hydroxypropyl)thiamine diphosphate + Enzyme N6-(lipoyl)lysine <=> Enzyme N6-(S-propyldihydrolipoyl)lysine + Thiamin diphosphate (R10997, EC 1.2.4.4). Catalysed by 2-oxoisovalerate dehydrogenase E1 component subunit alpha: IC614_06165; 2-oxoisovalerate dehydrogenase E1 component subunit beta: IC614_06160; 2-oxoisovalerate dehydrogenase E1 component: IC614_01370.
  Enzyme N6-(S-propyldihydrolipoyl)lysine => Enzyme N6-(dihydrolipoyl)lysine + Propanoyl-CoA. Propanoyl-CoA + Enzyme N6-(dihydrolipoyl)lysine <=> CoA + Enzyme N6-(S-propyldihydrolipoyl)lysine (R10998, EC 2.3.1.168). Catalysed by 2-oxoisovalerate dehydrogenase E2 component (dihydrolipoyl transacylase): IC614_06155.
  Enzyme N6-(dihydrolipoyl)lysine => Enzyme N6-(lipoyl)lysine. Enzyme N6-(dihydrolipoyl)lysine + NAD+ <=> Enzyme N6-(lipoyl)lysine + NADH + H+ (R07618, EC 1.8.1.4). Catalysed by dihydrolipoyl dehydrogenase: lpdA (IC614_07030), lpdA (IC614_07160).
  Acetyl-CoA => Malonyl-CoA. ATP + Acetyl-CoA + HCO3- <=> ADP + Orthophosphate + Malonyl-CoA (R00742, EC 6.4.1.2). Catalysed by acetyl-CoA carboxylase, biotin carboxylase subunit: accC (IC614_00725); acetyl-CoA carboxylase carboxyl transferase subunit alpha: IC614_05105; acetyl-CoA carboxylase carboxyl transferase subunit beta: IC614_02370; acetyl-CoA carboxylase biotin carboxyl carrier protein: accB (IC614_00730).
  (S)-Methylmalonate semialdehyde => Propanoyl-CoA. (S)-Methylmalonate semialdehyde + CoA + NAD+ <=> Propanoyl-CoA + CO2 + NADH + H+ (R00935, EC 1.2.1.27). Catalysed by malonate-semialdehyde dehydrogenase (acetylating) / methylmalonate-semialdehyde dehydrogenase: IC614_05480.
  Succinate <=> Succinyl-CoA. ATP + Succinate + CoA <=> ADP + Orthophosphate + Succinyl-CoA (R00405, EC 6.2.1.5). Catalysed by succinyl-CoA synthetase alpha subunit: sucD (IC614_07175); succinyl-CoA synthetase beta subunit: sucC (IC614_08955).

The pathway described above: Propanoate metabolism - Allosphingosinicella flava
KEGG pathway sflv00640
Class: Metabolism > Carbohydrate metabolism

Modules complete in this genome:
  Propanoyl-CoA metabolism, propanoyl-CoA => succinyl-CoA (M00741)
